# Protein modification > glycosylation > N-linked glycosylation > complex N-glycan maturation > class-II glucosidase II heterodimer > subunit alpha

Organism: Sequoiadendron giganteum
Source: MapMan bin assignment (PLAZA 5.0)

Genes assigned to this bin (2):
- SEGI_02897
- SEGI_27111

Identifier: 18.1.1.6.2.1
Parent bin: Protein modification > glycosylation > N-linked glycosylation > complex N-glycan maturation > class-II glucosidase II heterodimer
